Vancomycin resistance - Polaribacter cellanae
KEGG pathway pcea01502
Organism: Polaribacter cellanae (Prokaryotes > Bacteria > Bacteroidota > Polaribacter)
Projected from a reference pathway through KEGG orthologs, so not all of it need apply to this organism.
Only part of this genome's gene assignments is listed here.
Class: Human Diseases > Drug resistance: antimicrobial

Vancomycin (VCM) is a glycopeptide antibiotic agent that inhibits the synthesis of peptidolgycan in the production of bacterial cell walls. It is active in most Gram-positive bacteria and acts by binding to the D-Ala-D-Ala C-terminus of pentapeptide, thus blocking the addition of subunits to the peptidoglycan backbone. The resistance to VCM was first described among enterococci in the late 1980s in Europe. Subsequently, vancomycin-resistant enteococci (VRE) have been observed in many countries. The genes encoding resistance are carried on plasmids that can tranfer themselves from cell to cell and on tranponsons that can jump from plamids to the chromosome. Up to now, at least six resistance operon types are characterized, namely VanA, VanB, VanC, VanD, VanE and VanG. The VanA and VanB operons are detected on plasmids or in the chromosome, whereas the rest are found in the chromosome. In addition, Streptomyces, which is non-pathogenic, non-glycopeptide-producing actinomycete, also shows high-level resistance to VCM. In Streptomyces, novel genes (vanK and vanJ) are characterized with no counterparts found in the resistance clusters of pathogenic bacteria. The expression of vancomycin resistance pathway is induced by the VanS-VanR two component system, and D-Ala-D-Lac or D-Ala-D-Ser dipsipeptides are formed in place of D-Ala-D-Ala dipeptide. Thus, VCM cannot bind to pentadepsipeptide[D-Lac] or pentadepsipeptide[D-Ser]. The D-Ala-D-Lac variation shows high levels of resistance to VCM, especially in VanA type, wheras the D-Ala-D-Ser variation shows low levels of resistance. The modified pepidoglycan can interact with cross-linking enzymes (PBPs), thus cell wall is successfully formed.

Genes:
  J3359_15210: phospho-N-acetylmuramoyl-pentapeptide-transferase [K01000; EC 2.7.8.13]
  alr (J3359_14560): alanine racemase [K01775; EC 5.1.1.1]
  J3359_05905: D-alanine--D-alanine ligase [K01921; EC 6.3.2.4]
  J3359_17330: UDP-N-acetylmuramoyl-tripeptide--D-alanyl-D-alanine ligase [K01929; EC 6.3.2.10]
  murG (J3359_15225): undecaprenyldiphospho-muramoylpentapeptide beta-N-acetylglucosaminyltransferase [K02563; EC 2.4.1.227]
  J3359_00440: M15 family metallopeptidase [K08641; EC 3.4.13.22]
